# Coenzyme metabolism > S-adenosyl methionine (SAM) cycle > S-adenosyl homocysteine hydrolase

Organism: Aquilegia oxysepala
Source: MapMan bin assignment (PLAZA 5.0)

Genes assigned to this bin (2):
- Aqoxy2G03926
- Aqoxy3G01357

Identifier: 7.3.2
Parent bin: Coenzyme metabolism > S-adenosyl methionine (SAM) cycle
